Organism: Nanchangia anserum. Proteins placed by automatic annotation (unreviewed entries).

Sub-pathway: 1,4-dihydroxy-2-naphthoate from chorismate
Step 2 of 7: 2-succinyl-5-enolpyruvyl-6-hydroxy-3-cyclohexene-1-carboxylic-acid synthase (EC 2.2.1.9). Genes: menD (H8R10_03765, A0A8I0KNJ3)
  isochorismate + 2-oxoglutarate + H(+) = 5-enolpyruvoyl-6-hydroxy-2-succinyl-cyclohex-3-ene-1-carboxylate + CO2 [RHEA:25593]
Step 4 of 7: o-succinylbenzoate synthase (EC 4.2.1.113). Genes: menC (H8R10_03760, A0A8I0KPX0)
  (1R,6R)-6-hydroxy-2-succinyl-cyclohexa-2,4-diene-1-carboxylate = 2-succinylbenzoate + H2O [RHEA:10196]
Step 6 of 7: 1,4-dihydroxy-2-naphthoyl-CoA synthase (EC 4.1.3.36). Genes: menB (H8R10_03750, A0A8I0GD41)
  2-succinylbenzoyl-CoA + H(+) = 1,4-dihydroxy-2-naphthoyl-CoA + H2O [RHEA:26562]

Pathway: 1,4-dihydroxy-2-naphthoate biosynthesis (quinol/quinone metabolism) in Nanchangia anserum.
